Organism: Populus trichocarpa
Source: MapMan bin assignment (PLAZA 5.0)

Genes assigned to this bin (3):
- LOC7468417 (uncharacterized LOC7468417)
- LOC7488408 (uncharacterized LOC7488408)
- LOC7479881 (uncharacterized LOC7479881)

MapMan bin: Carbohydrate metabolism > mannose metabolism > phosphomannomutase
Identifier: 3.6.2
Parent bin: Carbohydrate metabolism > mannose metabolism
